A KEGG organism pathway
Organism: Tetraodon nigroviridis (spotted green pufferfish) (Eukaryotes > Animals > Fishes > other Teleostei)
Genes are placed on KEGG's reference pathway by orthology. The organism may not use every step.

## Genes
  GSTEN00025158G001: unnamed protein product [K02967]
  GSTEN00022452G001: unnamed protein product [K02992]
  GSTEN00005263G001: unnamed protein product [K02996]
  GSTEN00023080G001: unnamed protein product [K02946]
  GSTEN00022380G001: unnamed protein product [K02948]
  GSTEN00008593G001: unnamed protein product [K02950]
  GSTEN00028389G001: unnamed protein product [K02954]
  GSTEN00022927G001: unnamed protein product [K02956]
  GSTEN00027573G001: unnamed protein product [K02959]
  GSTEN00012888G001: unnamed protein product [K02959]
  GSTEN00029932G001: unnamed protein product [K02961]
  GSTEN00010358G001: unnamed protein product [K02963]
  GSTEN00030239G001: unnamed protein product [K02963]
  GSTEN00033426G001: unnamed protein product [K02981]
  GSTEN00011422G001: unnamed protein product [K02985]
  GSTEN00005093G001: unnamed protein product [K02984]
  GSTEN00002907G001: unnamed protein product [K02987]
  GSTEN00002908G001: unnamed protein product [K02987]
  GSTEN00004070G001: unnamed protein product [K02987]
  GSTEN00020004G001: unnamed protein product [K02991]
  GSTEN00020246G001: unnamed protein product [K02993]
  GSTEN00012132G001: unnamed protein product [K02995]
  GSTEN00033919G001: unnamed protein product [K02947]
  GSTEN00021994G001: unnamed protein product [K02949]
  GSTEN00030282G001: unnamed protein product [K02951]
  GSTEN00004549G001: unnamed protein product [K02953]
  GSTEN00014563G001: unnamed protein product [K02955]
  GSTEN00020904G001: unnamed protein product [K02958]
  GSTEN00022669G001: unnamed protein product [K02957]
  GSTEN00023770G001: unnamed protein product [K02960]
  GSTEN00003749G001: unnamed protein product [K02962]
  GSTEN00018143G001: unnamed protein product [K02962]
  GSTEN00004216G001: unnamed protein product [K02964]
  GSTEN00010601G001: unnamed protein product [K02966]
  GSTEN00021378G001: unnamed protein product [K02971]
  GSTEN00036325G001: unnamed protein product [K02971]
  GSTEN00032482G001: unnamed protein product [K02973]
  GSTEN00038287G001: unnamed protein product [K02975]
  GSTEN00022080G001: unnamed protein product [K02975]
  GSTEN00027262G001: unnamed protein product [K02976]
  GSTEN00032568G001: unnamed protein product [K02978]
  GSTEN00033937G001: unnamed protein product [K02978]
  GSTEN00015982G001: unnamed protein product [K02978]
  GSTEN00034593G001: unnamed protein product [K02977]
  GSTEN00020900G001: unnamed protein product [K02979]
  GSTEN00020727G001: unnamed protein product [K02980]
  GSTEN00020740G001: unnamed protein product [K02983]
  GSTEN00030988G001: unnamed protein product [K02863]
  GSTEN00025116G001: unnamed protein product [K02886]
  GSTEN00012247G001: unnamed protein product [K02906]
  GSTEN00004891G001: unnamed protein product [K02926]
  GSTEN00019749G001: unnamed protein product [K02935]
  GSTEN00032540G001: unnamed protein product [K02939]
  GSTEN00019156G001: unnamed protein product [K02864]
  GSTEN00031223G001: unnamed protein product [K02867]
  GSTEN00018309G001: unnamed protein product [K02871]
  GSTEN00030800G001: unnamed protein product [K02874]
  GSTEN00031790G001: unnamed protein product [K02876]
  GSTEN00017920G001: unnamed protein product [K02878]
  GSTEN00015591G001: unnamed protein product [K02879]
  GSTEN00026563G001: unnamed protein product [K02881]
  GSTEN00023123G001: unnamed protein product [K02884]
  GSTEN00027349G001: unnamed protein product [K02887]
  GSTEN00011948G001: unnamed protein product [K02888]
  GSTEN00014599G001: unnamed protein product [K02890]
  GSTEN00019787G001: unnamed protein product [K02892]
  GSTEN00032537G001: unnamed protein product [K02895]
  GSTEN00038578G001: unnamed protein product [K02899]
  GSTEN00002602G001: unnamed protein product [K02902]
  GSTEN00014804G001: unnamed protein product [K02902]
  GSTEN00025939G001: unnamed protein product [K02907]
  GSTEN00034089G001: unnamed protein product [K02911]
  GSTEN00034743G001: unnamed protein product [K02913]
  GSTEN00020886G001: unnamed protein product [K02914]
  GSTEN00032242G001: unnamed protein product [K02916]
  GSTEN00021239G001: unnamed protein product [K02925]
  GSTEN00033424G001: unnamed protein product [K02925]
  GSTEN00016021G001: unnamed protein product [K02930]
  GSTEN00013385G001: unnamed protein product [K02932]
  GSTEN00025740G001: unnamed protein product [K02932]
  GSTEN00029577G001: unnamed protein product [K02934]
  GSTEN00015567G001: unnamed protein product [K02937]
  GSTEN00014381G001: unnamed protein product [K02936]
  GSTEN00009456G001: unnamed protein product [K02938]
  GSTEN00010191G001: unnamed protein product [K02940]
  GSTEN00004920G001: unnamed protein product [K02866]
  GSTEN00003639G001: unnamed protein product [K02868]
  GSTEN00005881G001: unnamed protein product [K02868]
  GSTEN00005215G001: unnamed protein product [K02870]
  GSTEN00017758G001: unnamed protein product [K02873]
  GSTEN00017578G001: unnamed protein product [K02875]
  GSTEN00003130G001: unnamed protein product [K02877]
  GSTEN00018621G001: unnamed protein product [K02877]
  GSTEN00017154G001: unnamed protein product [K02880]
  GSTEN00015387G001: unnamed protein product [K02883]
  GSTEN00003417G001: unnamed protein product [K02882]
  GSTEN00038060G001: unnamed protein product [K02885]
  GSTEN00023875G001: unnamed protein product [K02889]
  GSTEN00003540G001: unnamed protein product [K02891]
  GSTEN00005886G001: unnamed protein product [K02891]
  GSTEN00026166G001: unnamed protein product [K02894]
  GSTEN00018979G001: unnamed protein product [K02893]
  GSTEN00025622G001: unnamed protein product [K02896]
  GSTEN00025978G001: unnamed protein product [K02896]
  GSTEN00031669G001: unnamed protein product [K02898]
  GSTEN00021244G001: unnamed protein product [K02901]
  GSTEN00025686G001: unnamed protein product [K02900]
  GSTEN00003564G001: unnamed protein product [K02903]
  GSTEN00027609G001: unnamed protein product [K02905]
  GSTEN00005294G001: unnamed protein product [K02908]
  GSTEN00012946G001: unnamed protein product [K02908]
  GSTEN00027142G001: unnamed protein product [K02910]
  GSTEN00033216G001: unnamed protein product [K02912]
  GSTEN00034855G001: unnamed protein product [K02915]
  GSTEN00004228G001: unnamed protein product [K02918]
  GSTEN00021141G001: unnamed protein product [K02917]
  GSTEN00013729G001: unnamed protein product [K02920]
  GSTEN00012294G001: unnamed protein product [K02922]
  GSTEN00015099G001: unnamed protein product [K02921]
  GSTEN00027020G001: unnamed protein product [K02923]
  GSTEN00038458G001: unnamed protein product [K02927]
  GSTEN00019300G001: unnamed protein product [K02927]
  GSTEN00028065G001: unnamed protein product [K02928]
  GSTEN00020793G001: unnamed protein product [K02941]
  GSTEN00017449G001: unnamed protein product [K02942]
  GSTEN00033895G001: unnamed protein product [K02943]

Name of this pathway: Ribosome - Tetraodon nigroviridis (spotted green pufferfish)
KEGG pathway tng03010
Class: Genetic Information Processing > Translation
